Pathway: Nucleotide excision repair - Corynebacterium pseudodiphtheriticum
KEGG pathway cpsp03420
Organism: Corynebacterium pseudodiphtheriticum (Prokaryotes > Bacteria > Actinomycetota > Corynebacterium)
Projected from a reference pathway through KEGG orthologs, so not all of it need apply to this organism.
Class: Genetic Information Processing > Replication and repair

Nucleotide excision repair (NER) is a mechanism to recognize and repair bulky DNA damage caused by compounds, environmental carcinogens, and exposure to UV-light. In humans hereditary defects in the NER pathway are linked to at least three diseases: xeroderma pigmentosum (XP), Cockayne syndrome (CS), and trichothiodystrophy (TTD). The repair of damaged DNA involves at least 30 polypeptides within two different sub-pathways of NER known as transcription-coupled repair (TCR-NER) and global genome repair (GGR-NER). TCR refers to the expedited repair of lesions located in the actively transcribed strand of genes by RNA polymerase II (RNAP II). In GGR-NER the first step of damage recognition involves XPC-hHR23B complex together with XPE complex (in prokaryotes, uvrAB complex). The following steps of GGR-NER and TCR-NER are similar.

[Genes]
mfd (L9H27_03775): transcription-repair coupling factor [K03723; EC 5.6.2.4]
uvrA (L9H27_04915): excinuclease ABC subunit UvrA [K03701]
L9H27_08985: excinuclease ABC subunit UvrA [K03701]
uvrB (L9H27_04885): excinuclease ABC subunit UvrB [K03702]
uvrC (L9H27_05605): excinuclease ABC subunit UvrC [K03703]
L9H27_02995: DEAD/DEAH box helicase [K03657; EC 5.6.2.4]
L9H27_03005: ATP-dependent DNA helicase UvrD2 [K03657; EC 5.6.2.4]
L9H27_03425: UvrD-helicase domain-containing protein [K03657; EC 5.6.2.4]
polA (L9H27_04845): DNA polymerase I [K02335; EC 2.7.7.7]
ligA (L9H27_04495): NAD-dependent DNA ligase LigA [K01972; EC 6.5.1.2]
L9H27_03245: DEAD/DEAH box helicase [K10843; EC 5.6.2.4]

[Related pathways]
RNA polymerase
